2126346.6 (emmamglass/ProbioticsAndWomensHealth): Fatty acid biosynthesis
Organism: Peterkaempfera bronchialis
43 reactions and 61 genes.
The model file names no subsystems; reactions are grouped by the subsystem or pathway that their identifiers have in BiGG, VMH, KEGG or MetaCyc, so a group may be only a fragment of its pathway.
The model names genes by KEGG entries, such as stri:C7M71_026875. These are probably homologs, not this organism's own genes.

- R-3-hydroxypalmitoyl-acyl-carrierprotein- + NADP + 2 H+ <=> 3-oxohexadecanoyl-acp + NADPH in the cytosol. (3R)-3-Hydroxypalmitoyl-[acyl-carrier-protein]:NADP+ oxidoreductase (EC 1.1.1.100, 2.3.1.85, 2.3.1.86), encoded by stri:C7M71_026875 or obj:EIO64_13305 or stri:C7M71_002485 or svu:B1H20_09650 or hqi:H9L05_06265 or mmar:MODMU_1763 or stri:C7M71_009410 or stri:C7M71_004240 or pmad:BAY61_15975 or stri:C7M71_024255 or are:AL755_08950 or stri:C7M71_030260 or dwd:DSCW_59060 or stri:C7M71_004060 or pleo:OHA_1_00426 or sbh:SBI_02687 or dwd:DSCW_59070 or sma:SAVERM_2370 or wfu:AXE80_01330 or pof:GS400_12555 or src:M271_07635 or stri:C7M71_024160.
- Myristoyl-ACP + Malonyl-acyl-carrierprotein- <=> CO2 + 3-oxohexadecanoyl-acp + ACP in the cytosol. 3-oxoacyl-[acyl-carrier-protein] synthase (EC 2.3.1.179, 2.3.1.180, 2.3.1.41), encoded by sbh:SBI_00672 or ase:ACPL_6147 or src:M271_46370 or bho:D560_0646 or stri:C7M71_008365 or stri:C7M71_007270 or naz:Aazo_3915 or stri:C7M71_010825.
- Butyryl-ACP + Malonyl-acyl-carrierprotein- <=> CO2 + 3-Oxohexanoyl-[acp] + ACP in the cytosol. 3-oxo-hexanoyl-[acyl-carrier protein] synthase (EC 2.3.1.179, 2.3.1.180, 2.3.1.41), encoded by sbh:SBI_00672 or ase:ACPL_6147 or src:M271_46370 or bho:D560_0646 or stri:C7M71_008365 or stri:C7M71_007270 or naz:Aazo_3915 or stri:C7M71_010825.
- D-3-Hydroxyhexanoyl-[acp] + NADP <=> 3-Oxohexanoyl-[acp] + NADPH in the cytosol. 3-Hydroxyhexanoyl-[Acyl-Carrier Protein] Reductase (EC 1.1.1.100, 2.3.1.85, 2.3.1.86), encoded by stri:C7M71_026875 or obj:EIO64_13305 or stri:C7M71_002485 or svu:B1H20_09650 or hqi:H9L05_06265 or mmar:MODMU_1763 or stri:C7M71_009410 or stri:C7M71_004240 or pmad:BAY61_15975 or stri:C7M71_024255 or are:AL755_08950 or stri:C7M71_030260 or dwd:DSCW_59060 or stri:C7M71_004060 or pleo:OHA_1_00426 or sbh:SBI_02687 or dwd:DSCW_59070 or sma:SAVERM_2370 or wfu:AXE80_01330 or pof:GS400_12555 or src:M271_07635 or stri:C7M71_024160.
- Octanoyl-ACP + Malonyl-acyl-carrierprotein- <=> CO2 + 3-oxodecanoyl-acp + ACP in the cytosol. 3-oxo-decanoyl-[acyl-carrier protein] synthase (EC 2.3.1.179, 2.3.1.180, 2.3.1.41), encoded by sbh:SBI_00672 or ase:ACPL_6147 or src:M271_46370 or bho:D560_0646 or stri:C7M71_008365 or stri:C7M71_007270 or naz:Aazo_3915 or stri:C7M71_010825.
- (R)-3-Hydroxydecanoyl-[acyl-carrier protein] + NADP <=> 3-oxodecanoyl-acp + NADPH + H+ in the cytosol. (3R)-3-Hydroxydecanoyl-[acyl-carrier-protein]:NADP+ oxidoreductase (EC 1.1.1.100, 2.3.1.85, 2.3.1.86), encoded by stri:C7M71_026875 or obj:EIO64_13305 or stri:C7M71_002485 or svu:B1H20_09650 or hqi:H9L05_06265 or mmar:MODMU_1763 or stri:C7M71_009410 or stri:C7M71_004240 or pmad:BAY61_15975 or stri:C7M71_024255 or are:AL755_08950 or stri:C7M71_030260 or dwd:DSCW_59060 or stri:C7M71_004060 or pleo:OHA_1_00426 or sbh:SBI_02687 or dwd:DSCW_59070 or sma:SAVERM_2370 or wfu:AXE80_01330 or pof:GS400_12555 or src:M271_07635 or stri:C7M71_024160.
- Dodecanoyl-ACP + Malonyl-acyl-carrierprotein- <=> CO2 + 3-oxotetradecanoyl-acp + ACP in the cytosol. Beta-Ketoacyl-Acp Synthetase (EC 2.3.1.179, 2.3.1.180, 2.3.1.41), encoded by sbh:SBI_00672 or ase:ACPL_6147 or src:M271_46370 or bho:D560_0646 or stri:C7M71_008365 or stri:C7M71_007270 or naz:Aazo_3915 or stri:C7M71_010825.
- HMA + NADP <=> 3-oxotetradecanoyl-acp + NADPH in the cytosol. 3-Oxo-Meristoyl-[Acyl-Carrier Protein] Reductase (EC 1.1.1.100, 2.3.1.85, 2.3.1.86), encoded by stri:C7M71_026875 or obj:EIO64_13305 or stri:C7M71_002485 or svu:B1H20_09650 or hqi:H9L05_06265 or mmar:MODMU_1763 or stri:C7M71_009410 or stri:C7M71_004240 or pmad:BAY61_15975 or stri:C7M71_024255 or are:AL755_08950 or stri:C7M71_030260 or dwd:DSCW_59060 or stri:C7M71_004060 or pleo:OHA_1_00426 or sbh:SBI_02687 or dwd:DSCW_59070 or sma:SAVERM_2370 or wfu:AXE80_01330 or pof:GS400_12555 or src:M271_07635 or stri:C7M71_024160.
- Hexanoyl-ACP + H+ + Malonyl-acyl-carrierprotein- <=> CO2 + 3-oxooctanoyl-acp + ACP in the cytosol. 3-oxo-octanoyl-[acyl-carrier protein] synthase (EC 2.3.1.179, 2.3.1.180, 2.3.1.41), encoded by sbh:SBI_00672 or ase:ACPL_6147 or src:M271_46370 or bho:D560_0646 or stri:C7M71_008365 or stri:C7M71_007270 or naz:Aazo_3915 or stri:C7M71_010825.
- (R)-3-Hydroxyoctanoyl-[acyl-carrier protein] + NADP <=> 3-oxooctanoyl-acp + NADPH + H+ in the cytosol. (3R)-3-Hydroxyoctanoyl-[acyl-carrier-protein]:NADP+ oxidoreductase (EC 1.1.1.100, 2.3.1.85, 2.3.1.86), encoded by stri:C7M71_026875 or obj:EIO64_13305 or stri:C7M71_002485 or svu:B1H20_09650 or hqi:H9L05_06265 or mmar:MODMU_1763 or stri:C7M71_009410 or stri:C7M71_004240 or pmad:BAY61_15975 or stri:C7M71_024255 or are:AL755_08950 or stri:C7M71_030260 or dwd:DSCW_59060 or stri:C7M71_004060 or pleo:OHA_1_00426 or sbh:SBI_02687 or dwd:DSCW_59070 or sma:SAVERM_2370 or wfu:AXE80_01330 or pof:GS400_12555 or src:M271_07635 or stri:C7M71_024160.
- Acetyl-ACP + Malonyl-acyl-carrierprotein- <=> CO2 + Acetoacetyl-ACP + ACP in the cytosol. Acetoacetyl-[Acyl-Carrier Protein] Synthase (EC 2.3.1.179, 2.3.1.180, 2.3.1.41), encoded by sbh:SBI_00672 or ase:ACPL_6147 or src:M271_46370 or bho:D560_0646 or stri:C7M71_008365 or stri:C7M71_007270 or naz:Aazo_3915 or stri:C7M71_010825.
- (R)-3-Hydroxybutanoyl-[acyl-carrier protein] + NADP <=> Acetoacetyl-ACP + NADPH in the cytosol. (3R)-3-Hydroxybutanoyl-[acyl-carrier protein]:NADP+ oxidoreductase (EC 1.1.1.100, 2.3.1.85, 2.3.1.86), encoded by stri:C7M71_026875 or obj:EIO64_13305 or stri:C7M71_002485 or svu:B1H20_09650 or hqi:H9L05_06265 or mmar:MODMU_1763 or stri:C7M71_009410 or stri:C7M71_004240 or pmad:BAY61_15975 or stri:C7M71_024255 or are:AL755_08950 or stri:C7M71_030260 or dwd:DSCW_59060 or stri:C7M71_004060 or pleo:OHA_1_00426 or sbh:SBI_02687 or dwd:DSCW_59070 or sma:SAVERM_2370 or wfu:AXE80_01330 or pof:GS400_12555 or src:M271_07635 or stri:C7M71_024160.
- Decanoyl-ACP + Malonyl-acyl-carrierprotein- <=> CO2 + 3-oxododecanoyl-acp + ACP in the cytosol. 3-oxo-dodecanoyl-[acyl-carrier protein] synthase (EC 2.3.1.179, 2.3.1.180, 2.3.1.41), encoded by sbh:SBI_00672 or ase:ACPL_6147 or src:M271_46370 or bho:D560_0646 or stri:C7M71_008365 or stri:C7M71_007270 or naz:Aazo_3915 or stri:C7M71_010825.
- D-3-Hydroxydodecanoyl-[acp] + NADP <=> 3-oxododecanoyl-acp + NADPH in the cytosol. 3-Oxo-Dodecanoyl-[Acyl-Carrier Protein] Reductase (EC 1.1.1.100, 2.3.1.85, 2.3.1.86), encoded by stri:C7M71_026875 or obj:EIO64_13305 or stri:C7M71_002485 or svu:B1H20_09650 or hqi:H9L05_06265 or mmar:MODMU_1763 or stri:C7M71_009410 or stri:C7M71_004240 or pmad:BAY61_15975 or stri:C7M71_024255 or are:AL755_08950 or stri:C7M71_030260 or dwd:DSCW_59060 or stri:C7M71_004060 or pleo:OHA_1_00426 or sbh:SBI_02687 or dwd:DSCW_59070 or sma:SAVERM_2370 or wfu:AXE80_01330 or pof:GS400_12555 or src:M271_07635 or stri:C7M71_024160.
- hexadecanoyl-acp + H+ + Malonyl-acyl-carrierprotein- <=> 3-Oxostearoyl-[acp] + CO2 + ACP in the cytosol. 3-Oxoacyl-[Acyl-Carrier-Protein] Synthase Homolog (EC 2.3.1.-, 2.3.1.179, 2.3.1.41), encoded by sbh:SBI_00672 or ase:ACPL_6147 or src:M271_46370 or bho:D560_0646 or stri:C7M71_008365 or stri:C7M71_007270 or naz:Aazo_3915 or stri:C7M71_010825.
- H2O + Octanoyl-ACP <=> octanoate + H+ + ACP in the cytosol. Fatty-Acyl-Acp Hydrolase (N-C8:0) (EC 3.1.2.-, 3.1.2.14), encoded by azl:AZL_d03990 or psuu:Psuf_018850 or apre:CNX65_17035.
- H2O + Decanoyl-ACP <=> Decanoate + H+ + ACP in the cytosol. Fatty-Acyl-Acp Hydrolase (N-C10:0) (EC 3.1.2.-, 3.1.2.14), encoded by azl:AZL_d03990 or psuu:Psuf_018850 or apre:CNX65_17035.
- H2O + Dodecanoyl-ACP <=> ddca + H+ + ACP in the cytosol. 3.1.2.21-RXN (EC 3.1.2.14), encoded by azl:AZL_d03990 or psuu:Psuf_018850 or apre:CNX65_17035.
- H+ + Malonyl-CoA + ACP <=> CoA + Malonyl-acyl-carrierprotein- in the cytosol. FabD (EC 2.3.1.39, 2.3.1.85, 2.3.1.86), encoded by stri:C7M71_008350 or stri:C7M71_025915.
- CoA + H+ + hexadecanoyl-acp <=> Palmitoyl-CoA + ACP in the cytosol. [Acyl-Carrier-Protein] Acetyltransferase, no gene assigned.
- Palmitate + ATP + CoA => PPi + AMP + H+ + Palmitoyl-CoA in the cytosol. Acyl-Coenzyme A Ligase (EC 6.2.1.3), encoded by stri:C7M71_008705 or ster:AOA14_02265 or stri:C7M71_006445 or stri:C7M71_025750 or stri:C7M71_026705 or sdf:ACG33_00400 or eyy:EGYY_03190 or atm:ANT_28660 or samb:SAM23877_6654 or ntp:CRH09_21105 or abai:IMCC26256_112224 or stri:C7M71_026860 or ele:Elen_2879 or stri:C7M71_001115 or tcu:Tcur_2088 or bli:BL01325 or mshg:MSG_00411.
- ATP + Acetyl-CoA + H2CO3 => ADP + Phosphate + H+ + Malonyl-CoA in the cytosol. ACCOACr (EC 6.4.1.2), encoded by stri:C7M71_009600 or stri:C7M71_010925 or dku:Desku_1654 or rrd:RradSPS_1869 or stri:C7M71_020135 or lpil:LIP_1438.
- NAD + Myristoyl-ACP <=> (2E)-Tetradecenoyl-[acp] + NADH + 2 H+ in the cytosol. C-acyltransferase(decarboxylating, oxoacyl- and enoyl-reducing) (EC 1.3.1.9, 2.3.1.86), encoded by stri:C7M71_007285 or caba:SBC2_30110.
- HMA <=> H2O + (2E)-Tetradecenoyl-[acp] in the cytosol. Fatty-Acid Synthase (EC 2.3.1.85, 2.3.1.86, 4.2.1.59), encoded by ote:Oter_4016.
- NADP + Myristoyl-ACP <=> NADPH + 2 H+ + (2E)-Tetradecenoyl-[acp] in the cytosol. C-acyltransferase(decarboxylating, oxoacyl- and enoyl-reducing and (EC 1.3.1.10, 2.3.1.85), encoded by caba:SBC2_30110.
- (R)-3-Hydroxyoctanoyl-[acyl-carrier protein] <=> H2O + (2E)-Octenoyl-[acp] in the cytosol. Fatty-Acid Synthase (EC 2.3.1.85, 2.3.1.86, 4.2.1.58), encoded by ote:Oter_4016.
- NAD + Octanoyl-ACP <=> (2E)-Octenoyl-[acp] + NADH + H+ in the cytosol. Trans Oct-2-Enoyl-[Acp] Reductase (EC 1.3.1.9, 2.3.1.86), encoded by stri:C7M71_007285 or caba:SBC2_30110.
- NADPH + H+ + (2E)-Octenoyl-[acp] <=> NADP + Octanoyl-ACP in the cytosol. Enoyl-[Acyl-Carrier-Protein] Reductase (Nadph) (N-C8:0) (EC 1.3.1.10, 1.3.1.39, 2.3.1.85), encoded by caba:SBC2_30110.
- D-3-Hydroxyhexanoyl-[acp] <=> H2O + (2E)-Hexenoyl-[acp] in the cytosol. Fatty-Acid Synthase (EC 2.3.1.85, 2.3.1.86, 4.2.1.58), encoded by ote:Oter_4016.
- NAD + Hexanoyl-ACP <=> (2E)-Hexenoyl-[acp] + NADH + H+ in the cytosol. Trans Hex-2-Enoyl-[Acp]-Reductase (EC 1.3.1.9, 2.3.1.86), encoded by stri:C7M71_007285 or caba:SBC2_30110.
- NADPH + H+ + (2E)-Hexenoyl-[acp] <=> NADP + Hexanoyl-ACP in the cytosol. Enoyl-[Acyl-Carrier-Protein] Reductase (Nadph) (N-C6:0) (EC 1.3.1.10, 1.3.1.39, 2.3.1.85), encoded by caba:SBC2_30110.
- (R)-3-Hydroxydecanoyl-[acyl-carrier protein] <=> H2O + H+ + (2E)-Decenoyl-[acp] in the cytosol. Fatty-Acid Synthase (EC 2.3.1.85, 2.3.1.86, 4.2.1.58), encoded by ote:Oter_4016.
- NAD + Decanoyl-ACP <=> (2E)-Decenoyl-[acp] + NADH + 2 H+ in the cytosol. 2enoyl-acp reductase (c10:0) (EC 1.3.1.9, 2.3.1.86), encoded by stri:C7M71_007285 or caba:SBC2_30110.
- NADPH + 2 H+ + (2E)-Decenoyl-[acp] <=> NADP + Decanoyl-ACP in the cytosol. Enoyl-[Acyl-Carrier-Protein] Reductase (Nadph) (N-C10:0) (EC 1.3.1.10, 2.3.1.85), encoded by caba:SBC2_30110.
- (R)-3-Hydroxybutanoyl-[acyl-carrier protein] <=> H2O + But-2-enoyl-[acyl-carrier protein] in the cytosol. Crotonoyl-[Acyl-Carrier-Protein] Hydratase (EC 4.2.1.58), encoded by ote:Oter_4016.
- NAD + Butyryl-ACP <=> But-2-enoyl-[acyl-carrier protein] + NADH + 2 H+ in the cytosol. 2enoyl-acp reductase (c4:0) (EC 1.3.1.9, 2.3.1.86), encoded by stri:C7M71_007285 or caba:SBC2_30110.
- NADPH + 2 H+ + But-2-enoyl-[acyl-carrier protein] <=> NADP + Butyryl-ACP in the cytosol. Enoyl-[Acyl-Carrier-Protein] Reductase (Nadph) (N-C4:0) (EC 1.3.1.10), encoded by caba:SBC2_30110.
- D-3-Hydroxydodecanoyl-[acp] <=> H2O + (2E)-Dodecenoyl-[acp] in the cytosol. Fatty-Acid Synthase (EC 2.3.1.85, 2.3.1.86, 4.2.1.58), encoded by ote:Oter_4016.
- NAD + Dodecanoyl-ACP <=> (2E)-Dodecenoyl-[acp] + NADH + 2 H+ in the cytosol. Trans Dodec-2-Enoyl-[Acp] Reductase (EC 1.3.1.9, 2.3.1.86), encoded by stri:C7M71_007285 or caba:SBC2_30110.
- NADPH + 2 H+ + (2E)-Dodecenoyl-[acp] <=> NADP + Dodecanoyl-ACP in the cytosol. Enoyl-[Acyl-Carrier-Protein] Reductase (Nadph) (N-C12:0) (EC 1.3.1.10, 1.3.1.39, 2.3.1.85), encoded by caba:SBC2_30110.
- 2 H+ + R-3-hydroxypalmitoyl-acyl-carrierprotein- <=> H2O + (2E)-Hexadecenoyl-[acp] in the cytosol. Fatty-Acid Synthase (EC 2.3.1.85, 2.3.1.86, 4.2.1.61), encoded by ote:Oter_4016.
- NAD + hexadecanoyl-acp <=> (2E)-Hexadecenoyl-[acp] + NADH + H+ in the cytosol. 2enoyl-acp reductase (c16:0) (EC 1.3.1.9, 2.3.1.86), encoded by stri:C7M71_007285 or caba:SBC2_30110.
- NADPH + H+ + (2E)-Hexadecenoyl-[acp] <=> NADP + hexadecanoyl-acp in the cytosol. Hexadecanoyl-[Acyl-Carrier Protein:Malonyl-Coa (EC 1.3.1.10, 2.3.1.85), encoded by caba:SBC2_30110.

Genes: stri:C7M71_026875, obj:EIO64_13305, stri:C7M71_002485, svu:B1H20_09650, hqi:H9L05_06265, mmar:MODMU_1763, stri:C7M71_009410, stri:C7M71_004240, pmad:BAY61_15975, stri:C7M71_024255, are:AL755_08950, stri:C7M71_030260, dwd:DSCW_59060, stri:C7M71_004060, pleo:OHA_1_00426, sbh:SBI_02687, dwd:DSCW_59070, sma:SAVERM_2370, wfu:AXE80_01330, pof:GS400_12555, src:M271_07635, stri:C7M71_024160, stri:C7M71_008705, ster:AOA14_02265, stri:C7M71_006445, stri:C7M71_025750, stri:C7M71_026705, sdf:ACG33_00400, eyy:EGYY_03190, atm:ANT_28660, samb:SAM23877_6654, ntp:CRH09_21105, abai:IMCC26256_112224, stri:C7M71_026860, ele:Elen_2879, stri:C7M71_001115, tcu:Tcur_2088, bli:BL01325, mshg:MSG_00411, stri:C7M71_009600, stri:C7M71_010925, dku:Desku_1654, rrd:RradSPS_1869, stri:C7M71_020135, lpil:LIP_1438, sbh:SBI_00672, ase:ACPL_6147, src:M271_46370, bho:D560_0646, stri:C7M71_008365, stri:C7M71_007270, naz:Aazo_3915, stri:C7M71_010825, stri:C7M71_007285, caba:SBC2_30110, ote:Oter_4016, azl:AZL_d03990, psuu:Psuf_018850, apre:CNX65_17035, stri:C7M71_008350, stri:C7M71_025915